Organism: Helicobacter japonicus. Proteins placed by automatic annotation (unreviewed entries).

Other members. Genes: LS65_002100 (A0A4U8TQ78)

Pathway: L-methionine biosynthesis via salvage pathway (amino-acid biosynthesis) in Helicobacter japonicus.
